Organism: Oryza sativa Kitaake
Source: MapMan bin assignment (PLAZA 5.0)

Genes assigned to this bin (2):
- OsKitaake01g349100
- OsKitaake07g190100

MapMan bin: Lipid metabolism > lipid degradation > sphingolipid degradation > sphingosine kinase
Identifier: 5.7.5.3
Parent bin: Lipid metabolism > lipid degradation > sphingolipid degradation
